A KEGG organism pathway
Organism: Bos javanicus (banteng) (Eukaryotes > Animals > Mammals > Artiodactyla)
Projected from a reference pathway through KEGG orthologs, so not all of it need apply to this organism.
Only part of this genome's gene assignments is listed here.

## Genes
* PSMA1 (133261916): 20S proteasome subunit alpha 6 [K02725; EC 3.4.25.1]
* PSMA2 (133246315): 20S proteasome subunit alpha 2 [K02726; EC 3.4.25.1]
* 133253746: 20S proteasome subunit alpha 2 [K02726; EC 3.4.25.1]
* PSMA3 (133254761): 20S proteasome subunit alpha 7 [K02727; EC 3.4.25.1]
* PSMA4 (133234322): 20S proteasome subunit alpha 3 [K02728; EC 3.4.25.1]
* PSMA5 (133244166): 20S proteasome subunit alpha 5 [K02729; EC 3.4.25.1]
* PSMA6 (133233953): 20S proteasome subunit alpha 1 [K02730; EC 3.4.25.1]
* PSMA8 (133237551): 20S proteasome subunit alpha 4 [K02731; EC 3.4.25.1]
* PSMA7 (133259447): 20S proteasome subunit alpha 4 [K02731; EC 3.4.25.1]
* PSMB1 (133254338): 20S proteasome subunit beta 6 [K02732; EC 3.4.25.1]
* PSMB2 (133244859): 20S proteasome subunit beta 4 [K02734; EC 3.4.25.1]
* PSMB3 (133232322): 20S proteasome subunit beta 3 [K02735; EC 3.4.25.1]
* PSMB5 (133255833): 20S proteasome subunit beta 5 [K02737; EC 3.4.25.1]
* PSMB6 (133232015): 20S proteasome subunit beta 1 [K02738; EC 3.4.25.1]
* PSMB8 (133236071): 20S proteasome subunit beta 8 [K02740; EC 3.4.25.1]
* PSMD2 (133246110): 26S proteasome regulatory subunit N1 [K03028]
* PSMD14 (133259411): 26S proteasome regulatory subunit N11 [K03030]
* PSMD8 (133230530): 26S proteasome regulatory subunit N12 [K03031]
* PSMD3 (133232370): 26S proteasome regulatory subunit N3 [K03033]
* PSMD12 (133232675): 26S proteasome regulatory subunit N5 [K03035]
* PSMD11 (133231817): 26S proteasome regulatory subunit N6 [K03036]
* PSMD6 (133235255): 26S proteasome regulatory subunit N7 [K03037]
* 133227659: 26S proteasome regulatory subunit T4 [K03064]
* PSMC6 (133255617): 26S proteasome regulatory subunit T4 [K03064]
* PSMC3 (133227059): 26S proteasome regulatory subunit T5 [K03065]
* IFNG (133247575): interferon gamma [K04687]
* ADRM1 (133259441): 26S proteasome regulatory subunit N13 [K06691]
* PSME3 (133232486): proteasome activator subunit 3 (PA28 gamma) [K06698]
* 133237744: proteasome activator subunit 3 (PA28 gamma) [K06698]
* PSME4 (133257006): proteasome activator subunit 4 [K06699]
* PSMF1 (133259527): proteasome inhibitor subunit 1 (PI31) [K06700]
* SEM1 (133235189): 26 proteasome complex subunit DSS1 [K10881]
* PSMB11 (133255832): 20S proteasome subunit beta 11 [K11598; EC 3.4.25.1]
* POMP (133258372): proteasome maturation protein [K11599]

The pathway described above: Proteasome - Bos javanicus (banteng)
KEGG pathway bjv03050
Class: Genetic Information Processing > Folding, sorting and degradation

The proteasome is a protein-destroying apparatus involved in many essential cellular functions, such as regulation of cell cycle, cell differentiation, signal transduction pathways, antigen processing for appropriate immune responses, stress signaling, inflammatory responses, and apoptosis. It is capable of degrading a variety of cellular proteins in a rapid and timely fashion and most substrate proteins are modified by ubiquitin before their degradation by the proteasome. The proteasome is a large protein complex consisting of a proteolytic core called the 20S particle and ancillary factors that regulate its activity in various ways. The most common form is the 26S proteasome containing one 20S core particle and two 19S regulatory particles that enable the proteasome to degrade ubiquitinated proteins by an ATP-dependent mechanism. Another form is the immunoproteasome containing two 11S regulatory particles, PA28 alpha and PA28 beta, which are induced by interferon gamma under the conditions of intensified immune response. Other regulatory particles include PA28 gamma and PA200. Although PA28 gamma also belongs to a family of activators of the 20S proteasome, it is localized within the nucleus and forms a homoheptamer. PA28 gamma has been implicated in the regulation of cell cycle progression and apoptosis. PA200 has been identified as a large nuclear protein that stimulates proteasomal hydrolysis of peptides.
